Organism: Exophiala xenobiotica. Proteins placed by automatic annotation (unreviewed entries).

Member: molybdopterin synthase (EC 2.8.1.12). Genes: cnxH (PV05_11633, A0A0D2CJN0)
  2 [molybdopterin-synthase sulfur-carrier protein]-C-terminal-Gly-aminoethanethioate + cyclic pyranopterin phosphate + H2O = molybdopterin + 2 [molybdopterin-synthase sulfur-carrier protein]-C-terminal Gly-Gly + 2 H(+) [RHEA:26333]
Member: molybdopterin molybdotransferase (EC 2.10.1.1); molybdopterin adenylyltransferase (EC 2.7.7.75). Genes: PV05_00452 (A0A0D2DD27), PV05_02175 (A0A0D2F2G3)
  adenylyl-molybdopterin + molybdate = Mo-molybdopterin + AMP + H(+) [RHEA:35047]
  molybdopterin + ATP + H(+) = adenylyl-molybdopterin + diphosphate [RHEA:31331]
Member: cyclic pyranopterin monophosphate synthase (EC 4.6.1.17); GTP 3',8-cyclase (EC 4.1.99.22). Genes: PV05_07252 (A0A0D2F4X6)
  (8S)-3',8-cyclo-7,8-dihydroguanosine 5'-triphosphate = cyclic pyranopterin phosphate + diphosphate [RHEA:49580]
  GTP + AH2 + S-adenosyl-L-methionine = (8S)-3',8-cyclo-7,8-dihydroguanosine 5'-triphosphate + 5'-deoxyadenosine + L-methionine + A + H(+) [RHEA:49576]
Other members. Genes: cnxG (PV05_07060, A0A0D2EH17)

Pathway: molybdopterin biosynthesis (cofactor biosynthesis) in Exophiala xenobiotica.
